A KEGG organism pathway
Organism: Candidatus Nitrosymbiomonas proteolyticus (Prokaryotes > Bacteria > Armatimonadota > Nitrosymbiomonas)
Genes are placed on KEGG's reference pathway by orthology. The organism may not use every step.

Reaction sequence 1 (genes listed for only part of it):
(1) L-Tyrosine <=> 3-(4-Hydroxyphenyl)pyruvate. L-Tyrosine + 2-Oxoglutarate <=> 3-(4-Hydroxyphenyl)pyruvate + L-Glutamate (R00734, EC 2.6.1.1, 2.6.1.9). Catalysed by aspartate aminotransferase: NPRO_11600; histidinol-phosphate aminotransferase: NPRO_01920.
(2) 3-(4-Hydroxyphenyl)pyruvate => Homogentisate. 3-(4-Hydroxyphenyl)pyruvate + Oxygen <=> Homogentisate + CO2 (R02521, EC 1.13.11.27). Catalysed by 4-hydroxyphenylpyruvate dioxygenase: NPRO_00370.
(3) Homogentisate => 4-Maleylacetoacetate. Homogentisate + Oxygen <=> 4-Maleylacetoacetate (R02519, EC 1.13.11.5). Catalysed by homogentisate 1,2-dioxygenase: NPRO_06120.
(4) 4-Maleylacetoacetate => 4-Fumarylacetoacetate. Reaction R03181. No gene is listed for this step.
(5) 4-Fumarylacetoacetate => Acetoacetate + Fumarate. Acetoacetate + Fumarate <=> 4-Fumarylacetoacetate + H2O (R01364, EC 3.7.1.2). Catalysed by fumarylacetoacetase: NPRO_10740.

Further reactions:
5-Carboxymethyl-2-hydroxymuconate <=> 5-Carboxy-2-oxohept-3-enedioate (R04379, EC 5.3.3.10). Catalysed by 5-carboxymethyl-2-hydroxymuconate isomerase: NPRO_08710.
L-Tyrosine <=> Phenol. L-Tyrosine + H2O <=> Phenol + Pyruvate + Ammonia (R00728, EC 4.1.99.2). Catalysed by tyrosine phenol-lyase: NPRO_01750, NPRO_16190.

Compounds on the reference map, across all species:
Pyruvate; Succinate; L-Tyrosine; Fumarate; Phenol; Acetoacetate; Succinate semialdehyde; 3,4-Dihydroxy-L-phenylalanine; Tyramine; Hydroquinone; Homogentisate; L-Noradrenaline; 2,5-Dihydroxybenzoate; 4-Hydroxyphenylacetate; L-Adrenaline; 4-Coumarate; Dopaquinone; 4-Maleylacetoacetate; 3,5-Diiodo-L-tyrosine; 4-Fumarylacetoacetate; 3,4-Dihydroxyphenylacetate; 3-(4-Hydroxyphenyl)pyruvate; Maleic acid; L-Dopachrome; Thyroxine; Rosmarinate; Maleylpyruvate; N-Methyltyramine; Triiodothyronine; 3-Fumarylpyruvate; 3-Iodo-L-tyrosine; 2-Oxohept-3-enedioate; 4-Chlorophenylacetate; Dopamine; 4-Hydroxyphenylacetaldehyde; (R)-3-(4-Hydroxyphenyl)lactate; 3,4-Dihydroxyphenylacetaldehyde; 3-(3,4-Dihydroxyphenyl)pyruvate; 5-Carboxy-2-oxohept-3-enedioate; 5,6-Dihydroxyindole-2-carboxylate; 5-Carboxymethyl-2-hydroxymuconate; 3-Amino-3-(4-hydroxyphenyl)propanoate; 2-Hydroxy-5-carboxymethylmuconate semialdehyde; 4-(L-Alanin-3-yl)-2-hydroxy-cis,cis-muconate 6-semialdehyde; 5-(L-Alanin-3-yl)-2-hydroxy-cis,cis-muconate 6-semialdehyde; 4-Hydroxyphenylacetyl-CoA; 2-Hydroxy-3-(4-hydroxyphenyl)propenoate; 3,4-Dihydroxyphenylethyleneglycol; 3,4-Dihydroxymandelaldehyde; 5,6-Dihydroxyindole; Indole-5,6-quinone; 3,4-Dihydroxymandelate; 3-Methoxy-4-hydroxyphenylacetaldehyde; Homovanillate; 3-Methoxy-4-hydroxyphenylglycolaldehyde; 3-Methoxy-4-hydroxymandelate; Gentisate aldehyde; 3-Methoxytyramine; L-Metanephrine; L-Normetanephrine; 3-Hydroxyphenylacetate; 3-Methoxy-4-hydroxyphenylethyleneglycol; 4-Hydroxyphenylacetylglutamic acid; p-Hydroxyphenylacetylglycine; 2-Hydroxyhepta-2,4-dienedioate; 2-Carboxy-2,3-dihydro-5,6-dihydroxyindole; 4-Hydroxyphenylethanol; Salidroside; Stizolobate; Stizolobinate; Hordenine; 2,4-Dihydroxyhept-2-enedioate; 3,4-Dihydroxyphenylpropanoate; Cysteinyldopa; Phaeomelanin; Eumelanin; 5,6-Indolequinone-2-carboxylic acid; (R)-3-(3,4-Dihydroxyphenyl)lactate

Name of this pathway: Tyrosine metabolism - Candidatus Nitrosymbiomonas proteolyticus
KEGG pathway npy00350
Class: Metabolism > Amino acid metabolism

Related pathways:
Citrate cycle (TCA cycle); Phenylalanine metabolism; Phenylalanine, tyrosine and tryptophan biosynthesis; Pyruvate metabolism; Butanoate metabolism
